One subsystem of AGORA2 Staphylococcus saprophyticus subsp saprophyticus KACC 16562, a genome-scale metabolic model of Staphylococcus saprophyticus subsp saprophyticus KACC 16562, version 2.01: 8 reactions and 7 genes.

1. 4-Hydroxy-L-threonine synthase, EC 4.2.3.1
   H2O + O-Phospho-4-hydroxy-L-threonine => 4-Hydroxy-L-threonine + phosphate  (cytosol)
   Genes: WP_002483396.1 or SSME_RS07730

2. Pyridoxine biosynthesis glutamine amidotransferase, EC 2.4.2.-
   Glyceraldehyde 3-phosphate + L-glutamine + D-ribulose 5-phosphate(2-) => L-glutamate + 3 H2O + H+ + phosphate + Pyridoxal 5-phosphate  (cytosol)
   Genes: SSME_RS11740 or SSME_RS11745

3. Pyridoxamine Kinase, EC 2.7.1.35
   ATP + Pyridoxamine => ADP + H+ + Pyridoxamine 5-phosphate  (cytosol)
   Genes: SSME_RS07725 or WP_002483395.1

4. Pyridoxamine 5-Phosphate Oxidase, EC 1.4.3.5
   H2O + O2 + Pyridoxamine 5-phosphate => Hydrogen peroxide + Ammonium + Pyridoxal 5-phosphate  (cytosol)
   Genes: WP_037537388.1

5. Pyridoxal Kinase, EC 2.7.1.35
   ATP + Pyridoxal => ADP + H+ + Pyridoxal 5-phosphate  (cytosol)
   Genes: SSME_RS07725 or WP_002483395.1

6. Pyridoxine Kinase, EC 2.7.1.35
   ATP + Pyridoxine => ADP + H+ + Pyridoxine 5-phosphate  (cytosol)
   Genes: SSME_RS07725 or WP_002483395.1

7. Pyridoxine 5-Phosphate Oxidase, EC 1.4.3.5
   O2 + Pyridoxine 5-phosphate => Hydrogen peroxide + Pyridoxal 5-phosphate  (cytosol)
   Genes: WP_037537388.1

8. pyridoxine 5-phosphate oxidase (anaerboic, EC 1.4.3.5
   NAD+ + Pyridoxine 5-phosphate => H+ + NADH + Pyridoxal 5-phosphate  (cytosol)

Genes: WP_002483396.1, SSME_RS07730, WP_037537388.1, SSME_RS11740, SSME_RS11745, SSME_RS07725, WP_002483395.1

Subsystem: Vitamin B6 metabolism